Biosynthesis of various plant secondary metabolites - Rhizobium grahamii
KEGG pathway rgr00999
Organism: Rhizobium grahamii (Prokaryotes > Bacteria > Alphaproteobacteria > Rhizobium)
Projected from a reference pathway through KEGG orthologs, so not all of it need apply to this organism.
Class: Metabolism > Biosynthesis of other secondary metabolites

Reactions:
cis-beta-D-Glucosyl-2-hydroxycinnamate => cis-2-Hydroxycinnamate. cis-beta-D-Glucosyl-2-hydroxycinnamate + H2O <=> cis-2-Hydroxycinnamate + D-Glucose (R04998, EC 3.2.1.21). Catalysed by beta-glucosidase: FZ934_13945.
3-Dehydroshikimate => 3,5-Dehydroshikimate. 3-Dehydroshikimate + NADP+ <=> 3,5-Dehydroshikimate + NADPH + H+ (R12885, EC 1.1.1.25). Catalysed by shikimate dehydrogenase: FZ934_16390.
